# RNA processing > RNA surveillance > exosome complex > associated co-factor activities > SUPERKILLER (SKI) regulation complex > component SKI3

Organism: Durio zibethinus
Source: MapMan bin assignment (PLAZA 5.0)

Genes assigned to this bin (1):
- Duzib041G0071

Identifier: 16.4.1.2.6.2
Parent bin: RNA processing > RNA surveillance > exosome complex > associated co-factor activities > SUPERKILLER (SKI) regulation complex
